Organism: Rosa multiflora
Source: RmultifloraCyc enzyme list, placed on PMN pathways by enzyme name (computationally predicted pathway/genome database)

Reaction steps:
1. 3-(4-hydroxyphenyl)pyruvate + dioxygen => CO2 + homogentisate (EC 1.13.11.27)
   enzyme: 4-hydroxyphenylpyruvate dioxygenase, encoded by RMU_SC0001674.1_G000003, RMU_SC0003043.1_G000020, RMU_SC0003043.1_G000022, RMU_CO8265033.1_G000001
2. H+ + homogentisate + phytyl diphosphate => 2-methyl-6-phytyl-1,4-benzoquinol + CO2 + diphosphate (EC 2.5.1.115)
   enzyme: homogentisate phytyltransferase, encoded by RMU_SC0005991.1_G000013, RMU_SC0022364.1_G000001, RMU_SC0022989.1_G000001, RMU_SC0003257.1_G000019
3. S-adenosyl-L-methionine + 2-methyl-6-phytyl-1,4-benzoquinol => H+ + 2,3-dimethyl-6-phytyl-1,4-benzoquinol + S-adenosyl-L-homocysteine (EC 2.1.1.295)
   enzyme: 2-methyl-6-phytyl-1,4-benzoquinone methyltransferase, encoded by RMU_SC0016023.1_G000001, RMU_SC0005640.1_G000008, RMU_SC0000697.1_G000014, RMU_SC0001018.1_G000001, RMU_SC0027068.1_G000001, RMU_CO8119594.1_G000001, RMU_SC0004459.1_G000002
4. 2,3-dimethyl-6-phytyl-1,4-benzoquinol => γ-tocopherol (EC 5.5.1.24)
   enzyme: gamma-tocopherol cyclase, encoded by RMU_SC0020534.1_G000002, RMU_SC0020534.1_G000005
5. S-adenosyl-L-methionine + γ-tocopherol => H+ + S-adenosyl-L-homocysteine + α-tocopherol (EC 2.1.1.95)
   enzyme: gamma-tocopherol methyltransferase, encoded by RMU_SC0002532.1_G000012
6. 2-methyl-6-phytyl-1,4-benzoquinol => δ-tocopherol (EC 5.5.1.24)
   enzyme: delta-tocopherol cyclase, encoded by RMU_SC0020534.1_G000002, RMU_SC0020534.1_G000005
   follows step 2
7. S-adenosyl-L-methionine + δ-tocopherol => H+ + β-tocopherol + S-adenosyl-L-homocysteine (EC 2.1.1.95)
   enzyme: delta-tocopherol methyltransferase, encoded by RMU_SC0002532.1_G000012

Genes (18): RMU_SC0001674.1_G000003, RMU_SC0003043.1_G000020, RMU_SC0003043.1_G000022, RMU_CO8265033.1_G000001, RMU_SC0005991.1_G000013, RMU_SC0022364.1_G000001, RMU_SC0022989.1_G000001, RMU_SC0003257.1_G000019, RMU_SC0016023.1_G000001, RMU_SC0005640.1_G000008, RMU_SC0000697.1_G000014, RMU_SC0001018.1_G000001, RMU_SC0027068.1_G000001, RMU_CO8119594.1_G000001, RMU_SC0004459.1_G000002, RMU_SC0020534.1_G000002, RMU_SC0020534.1_G000005, RMU_SC0002532.1_G000012

This is the pathway vitamin E biosynthesis (tocopherols)

Identifier: PWY-1422
Synonyms: tocopherol biosynthesis
Pathway class: Vitamin Biosynthesis; Quinol and Quinone Biosynthesis
Evidence in the reference record: computational

Summary (from the reference record of this pathway):
Vitamin E refers to a collection of tocopherols including alpha-, beta-, gamma-, and delta-tocopherols which differ only in the number and position of methyl groups on the chromanol ring. Tocopherols are essential dietary components for humans and animals and act primarily as antioxidants. As for plants, they are proposed to be involved in the protection of chloroplast lipids and chlorophylls against oxidative damages. Alpha-tocopherol has been shown with the highest vitamin E activity. Tocopherols are synthesized only by photosynthetic organisms. Genes of all the pathway enzymes have been cloned from Arabidopsis.
